# keratoconjunctivitis

Organism: Mus musculus
Source: Rat Genome Database disease ontology annotations
Evidence codes: ISO sequence orthology

Simultaneous inflammation of the cornea and conjunctiva.

Genes annotated directly (3):
- Muc16 (mucin 16): ISO PMID:18782111
- Muc5ac (mucin 5, subtypes A and C, tracheobronchial/gastric): ISO PMID:18782111
- Tlr2 (toll-like receptor 2): ISO PMID:15875531

Further genes annotated to more specific terms (11):
- Adss1 (adenylosuccinate synthase 1)
- Afg3l2 (AFG3-like AAA ATPase 2)
- Ccl20 (C-C motif chemokine ligand 20)
- Ccr5 (C-C motif chemokine receptor 5)
- Il6 (interleukin 6)
- Muc4 (mucin 4)
- Nrtn (neurturin)
- Sack1h (scaffolding CK1 anchoring protein H)
- Scn8a (sodium channel, voltage-gated, type VIII, alpha)
- Tnf (tumor necrosis factor)
- Ugp2 (UDP-glucose pyrophosphorylase 2)

Identifier: DOID:9368
Parent terms: is a keratitis; is a conjunctivitis
Child terms with annotated genes: punctate epithelial keratoconjunctivitis (1); keratoconjunctivitis sicca (11)
